Alpha-ribazole biosynthesis in Streptomyces monashensis

Class: Nucleoside biosynthesis. Proteins placed by automatic annotation (unreviewed entries).

Sub-pathway: alpha-ribazole from 5,6-dimethylbenzimidazole
Step 1 of 2: nicotinate-nucleotide--dimethylbenzimidazole phosphoribosyltransferase (EC 2.4.2.21). Genes: cobT (BIV23_23460, A0A1S2QB91), cobT (BIV23_00600, A0A1S2QPC9)
  5,6-dimethylbenzimidazole + nicotinate beta-D-ribonucleotide = alpha-ribazole 5'-phosphate + nicotinate + H(+) [RHEA:11196]
